RNA biosynthesis > DNA-binding transcriptional regulation > basic DNA-binding domain > basic helix-loop-helix (bHLH) domain > bHLH class-X transcription factor
Solanum tuberosum, MapMan bin assignment (Mercator4 v7, UniTato)

Identifier: 14.5.1.2.21
Parent bin: RNA biosynthesis > DNA-binding transcriptional regulation > basic DNA-binding domain > basic helix-loop-helix (bHLH) domain

Genes assigned to this bin (16):
- Soltu.DM.01G003290
- Soltu.DM.08G005640
- Soltu.DM.01G046860
- Soltu.DM.07G017880
- Soltu.DM.07G007730
- Soltu.DM.04G035810
- Soltu.DM.02G024710
- Soltu.DM.12G023210
- Soltu.DM.03G035230
- Soltu.DM.05G018760
- Soltu.DM.10G002030
- Soltu.DM.06G023130
- Soltu.DM.03G002550
- Soltu.DM.02G019300
- Soltu.DM.07G025150
- Soltu.DM.10G001590
